Disease: spermatogenic failure 23
Species: Mus musculus
Database: Rat Genome Database disease ontology annotations
Description: A spermatogenic failure that is characterized by autosomal recessive inheritance of nonobstructive azoospermia that has material basis in mutation in the TEX14 gene on chromosome 17q23.
Identifier: DOID:0070181
Synonyms: SPGF23; TEX14-RELATED CONDITION
Parent terms: is a autosomal recessive disease; is a spermatogenic failure; is a azoospermia
Evidence codes: ISO sequence orthology

Genes annotated directly (1):
- Tex14 (testis expressed gene 14 intercellular bridge forming factor): ISO from OMIM; ISO from ClinVar PMID:25741868
